Organism: Aquilegia oxysepala
Source: MapMan bin assignment (PLAZA 5.0)

Genes assigned to this bin (1):
- Aqoxy1G03401

MapMan bin: Protein homeostasis > ubiquitin-proteasome system > ubiquitin-fold protein deconjugation > ubiquitin deconjugation > OTU deubiquitinase activities > deubiquitinase (OTU2)
Identifier: 19.2.3.1.2.2
Parent bin: Protein homeostasis > ubiquitin-proteasome system > ubiquitin-fold protein deconjugation > ubiquitin deconjugation > OTU deubiquitinase activities
